Pathway: Glycerophospholipid metabolism - Gilvimarinus sp. DA14
KEGG pathway gil00564
Organism: Gilvimarinus sp. DA14 (Prokaryotes > Bacteria > other Gammaproteobacteria > Gilvimarinus)
The steps and any description are KEGG's general ones. This genome's genes are matched to them by orthology.
Only part of this genome's gene assignments is listed here.
Class: Metabolism > Lipid metabolism

Phosphatidylethanolamine (PE) biosynthesis, PA => PS => PE (module M00093, complete in this genome)
(1) Phosphatidate => CDP-diacylglycerol. Reaction R01799.
(2) CDP-diacylglycerol => Phosphatidylserine. CDP-diacylglycerol + L-Serine <=> CMP + Phosphatidylserine (R01800, EC 2.7.8.8). Catalysed by CDP-diacylglycerol---serine O-phosphatidyltransferase: pssA (NHM04_07310).
(3) Phosphatidylserine => Phosphatidylethanolamine. Phosphatidylserine <=> Phosphatidylethanolamine + CO2 (R02055, EC 4.1.1.65). Catalysed by phosphatidylserine decarboxylase: asd (NHM04_07635).

Further reactions
CDP-diacylglycerol => Phosphatidylglycerophosphate. CDP-diacylglycerol + sn-Glycerol 3-phosphate <=> CMP + Phosphatidylglycerophosphate (R01801, EC 2.7.8.5). Catalysed by CDP-diacylglycerol---glycerol-3-phosphate 3-phosphatidyltransferase: pgsA (NHM04_03680).
Phosphatidylglycerol => Cardiolipin. 2 Phosphatidylglycerol <=> Cardiolipin + Glycerol (R07390, EC 2.7.8.-). Catalysed by cardiolipin synthase A/B: cls (NHM04_07425), clsB (NHM04_10885).
Phosphatidylglycerol => Cardiolipin. Phosphatidylglycerol + Phosphatidylethanolamine <=> Cardiolipin + Ethanolamine (R11062, EC 2.7.8.-). Catalysed by cardiolipin synthase C: NHM04_07435.

Modules complete in this genome
Phosphatidylethanolamine (PE) biosynthesis, PA => PS => PE (M00093)
